A KEGG organism pathway
Organism: Tachysurus vachellii (Eukaryotes > Animals > Fishes > Siluriformes)
Genes are placed on KEGG's reference pathway by orthology. The organism may not use every step.

Genes:
  neu1 (132842748): sialidase-1 [K01186; EC 3.2.1.18]
  man2c1 (132856769): alpha-mannosidase 2C1 [K01191; EC 3.2.1.24]
  manba (132847159): beta-mannosidase [K01192; EC 3.2.1.25]
  gba1 (132845960): lysosomal acid glucosylceramidase isoform X1 [K01201; EC 3.2.1.45]
  fuca2 (132852364): plasma alpha-L-fucosidase [K01206; EC 3.2.1.51]
  fuca1.2 (132864206): alpha-L-fucosidase 1, tandem duplicate 2 [K01206; EC 3.2.1.51]
  engase (132860805): cytosolic endo-beta-N-acetylglucosaminidase [K01227; EC 3.2.1.96]
  zgc:153169 (132846719): N(4)-(Beta-N-acetylglucosaminyl)-L-asparaginase [K01444; EC 3.5.1.26]
  aga (132856191): N(4)-(beta-N-acetylglucosaminyl)-L-asparaginase [K01444; EC 3.5.1.26]
  glb1 (132841641): beta-galactosidase [K12309; EC 3.2.1.23]
  man2b1 (132838644): lysosomal alpha-mannosidase [K12311; EC 3.2.1.24]
  man2b2 (132848685): epididymis-specific alpha-mannosidase [K12312; EC 3.2.1.24]
  neu4 (132848692): sialidase-4 [K12357; EC 3.2.1.18]
  132860462: sialidase-3-like [K12357; EC 3.2.1.18]
  132860464: sialidase-3-like [K12357; EC 3.2.1.18]
  132861407: sialidase-3-like [K12357; EC 3.2.1.18]
  132861409: sialidase-3-like [K12357; EC 3.2.1.18]
  132861470: sialidase-3-like [K12357; EC 3.2.1.18]
  132861472: sialidase-3-like [K12357; EC 3.2.1.18]
  132861481: sialidase-3-like [K12357; EC 3.2.1.18]
  hexb (132841307): beta-hexosaminidase subunit beta isoform X1 [K12373; EC 3.2.1.52]
  hexa (132857065): beta-hexosaminidase subunit alpha [K12373; EC 3.2.1.52]
  zgc:113333 (132861014): beta-N-acetylhexosaminidase isoform X1 [K14459; EC 3.2.1.52]
  hexd (132864272): hexosaminidase D [K14459; EC 3.2.1.52]
  gba2 (132848877): non-lysosomal glucosylceramidase [K17108; EC 3.2.1.45]

Name of this pathway: Other glycan degradation - Tachysurus vachellii
KEGG pathway tvc00511
Class: Metabolism > Glycan biosynthesis and metabolism
